Tetrahydrofolate biosynthesis in Zhongshania antarctica

Class: Cofactor biosynthesis. Proteins placed by automatic annotation (unreviewed entries).

Sub-pathway: 2-amino-4-hydroxy-6-hydroxymethyl-7,8-dihydropteridine diphosphate from 7,8-dihydroneopterin triphosphate
Step 3 of 4: dihydroneopterin aldolase (EC 4.1.2.25); 7,8-dihydroneopterin epimerase (EC 5.1.99.8). Genes: HNQ57_003391 (A0A840R9V3)
  7,8-dihydroneopterin = 6-hydroxymethyl-7,8-dihydropterin + glycolaldehyde [RHEA:10540]
  7,8-dihydroneopterin = 7,8-dihydromonapterin [RHEA:45328]

Sub-pathway: 7,8-dihydrofolate from 2-amino-4-hydroxy-6-hydroxymethyl-7,8-dihydropteridine diphosphate and 4-aminobenzoate
Step 1 of 2: dihydropteroate synthase (EC 2.5.1.15). Genes: HNQ57_003242 (A0A840R6R9)
  (7,8-dihydropterin-6-yl)methyl diphosphate + 4-aminobenzoate = 7,8-dihydropteroate + diphosphate [RHEA:19949]
Step 2 of 2: tetrahydrofolate synthase (EC 6.3.2.17); dihydrofolate synthase (EC 6.3.2.12). Genes: HNQ57_000022 (A0A840QZD6)
  (6S)-5,6,7,8-tetrahydrofolyl-(gamma-L-Glu)(n) + L-glutamate + ATP = (6S)-5,6,7,8-tetrahydrofolyl-(gamma-L-Glu)(n+1) + ADP + phosphate + H(+) [RHEA:10580]
  7,8-dihydropteroate + L-glutamate + ATP = 7,8-dihydrofolate + ADP + phosphate + H(+) [RHEA:23584]
  (6R)-5,10-methylenetetrahydrofolyl-(gamma-L-Glu)(n) + L-glutamate + ATP = (6R)-5,10-methylenetetrahydrofolyl-(gamma-L-Glu)(n+1) + ADP + phosphate + H(+) [RHEA:51912]
  10-formyltetrahydrofolyl-(gamma-L-Glu)(n) + L-glutamate + ATP = 10-formyltetrahydrofolyl-(gamma-L-Glu)(n+1) + ADP + phosphate + H(+) [RHEA:51904]

Sub-pathway: 5,6,7,8-tetrahydrofolate from 7,8-dihydrofolate
Step 1 of 1: dihydrofolate reductase (EC 1.5.1.3). Genes: HNQ57_000704 (A0A840R1G0)
  (6S)-5,6,7,8-tetrahydrofolate + NADP(+) = 7,8-dihydrofolate + NADPH + H(+) [RHEA:15009]

Not placed at a step:
Other members. Genes: HNQ57_001896 (A0A840R4U3), HNQ57_003392 (A0A840R9R1)
